# Vesicle trafficking > post-Golgi trafficking > vesicle tethering > RAB-GTPase membrane association > RAB-GDI displacement factor (GDF) activities > H-class Rab-GDF protein

Organism: Micromonas commoda
Source: MapMan bin assignment (PLAZA 5.0)

Genes assigned to this bin (1):
- MCO13G225

Identifier: 22.3.4.4.3.3
Parent bin: Vesicle trafficking > post-Golgi trafficking > vesicle tethering > RAB-GTPase membrane association > RAB-GDI displacement factor (GDF) activities
